Arginine and proline metabolism in Fusobacterium mortiferum ATCC 9817
Subsystem of AGORA2 Fusobacterium mortiferum ATCC 9817, a genome-scale metabolic model of Fusobacterium mortiferum ATCC 9817, version 2.01. It holds 10 reactions and 16 genes.

reaction | equation | compartment | EC | gene rule | PMID
arginine decarboxylase | L-arginine + H+ → agmatinium(2+) + CO2 | cytosol | 4.1.1.19 | 469616.3.peg.198 | -
L-Erythro-4-Hydroxyglutamate:2-Oxoglutarate Aminotransferase | 2-Oxoglutarate + erythro-4-hydroxy-L-glutamate(1-) → 4-hydroxy-2-oxoglutarate(2-) + L-glutamate | cytosol | 2.6.1.1 | (469616.3.peg.1659 and 469616.3.peg.41) or 469616.3.peg.189 or 469616.3.peg.219 or 469616.3.peg.2196 or 469616.3.peg.2399 or 469616.3.peg.483 | -
2-dehydro-3-deoxy-phosphogluconate aldolase | 4-hydroxy-2-oxoglutarate(2-) ⇌ glyoxylate + Pyruvate | cytosol | 4.1.2.14 | 469616.3.peg.1253 or (469616.3.peg.1253 and 469616.3.peg.2520) | -
glutamate 5-kinase | ATP + L-glutamate → ADP + L-Glutamate 5-phosphate | cytosol | 2.7.2.11 | 469616.3.656.peg | -
Glutamate-5-semialdehyde dehydrogenase, reversible | L-Glutamate 5-phosphate + H+ + NADPH ⇌ L-Glutamate 5-semialdehyde + NADP+ + phosphate | cytosol | 1.2.1.41 | 469616.3.655.peg | -
methylthioadenosine nucleosidase | 5-Methylthioadenosine + H2O → 5-Methylthio-D-ribose + Adenine | cytosol | 3.2.2.16 | 469616.3.peg.922 | -
5-methylthioribose kinase | 5-Methylthio-D-ribose + ATP → 5-Methylthio-5-deoxy-D-ribose 1-phosphate + ADP + H+ | cytosol | 2.7.1.100 | 469616.3.peg.824 | -
5-Methylthioribose-1-Phosphate Isomerase | 5-Methylthio-5-deoxy-D-ribose 1-phosphate ⇌ 5-Methylthio-5-deoxy-D-ribulose 1-phosphate | cytosol | 5.3.1.23 | 469616.3.peg.823 | -
L-ProlineNADP+ 5-oxidoreductase | NADP+ + L-proline ⇌ 1-Pyrroline-5-carboxylate + 2 H+ + NADPH | cytosol | 1.5.1.2 | 469616.3.peg.576 | -
L-ProlineNAD+ 5-Oxidoreductase | NAD+ + L-proline → 1-Pyrroline-5-carboxylate + 2 H+ + NADH | cytosol | 1.5.1.2, 1.5.99.8 | 469616.3.peg.576 | -

Genes: 469616.3.peg.198, 469616.3.peg.1253, 469616.3.peg.2520, 469616.3.peg.1659, 469616.3.peg.41, 469616.3.peg.189, 469616.3.peg.219, 469616.3.peg.2196, 469616.3.peg.2399, 469616.3.peg.483, 469616.3.655.peg, 469616.3.656.peg, 469616.3.peg.922, 469616.3.peg.823, 469616.3.peg.824, 469616.3.peg.576